# Micromonospora purpureochromogenes DSM 43821

Carbohydrate-active enzymes of this genome, by CAZy family (locus or protein name [GenBank protein]).
Taxonomy ID: 47872
Lineage: cellular organisms; Bacteria; Bacillati; Actinomycetota; Actinomycetes; Micromonosporales; Micromonosporaceae; Micromonospora
Glycoside Hydrolases (GH) in 101 proteins; GlycosylTransferases (GT) in 71 proteins; Carbohydrate Esterases (CE) in 10 proteins; Auxiliary Activitys (AA) in 4 proteins; Carbohydrate-Binding Modules (CBM) in 46 proteins

GH1 (5): GA0074696_1112 [SCE83050.1]; GA0074696_2118 [SCE99700.1]; GA0074696_3724 [SCF24466.1]; GA0074696_2642 [SCF08718.1]; GA0074696_4960 [SCF37054.1]
GH2 (1): GA0074696_5343 [SCF40096.1]
GH3 (6): GA0074696_2705 [SCF09661.1]; GA0074696_4410 [SCF32115.1]; GA0074696_3395 [SCF20263.1]; GA0074696_2814 [SCF11444.1]; GA0074696_5391 [SCF40446.1]; GA0074696_2101 [SCE99375.1]
GH5+CBM2 (1): GA0074696_4903 [SCF36577.1]
GH6 (2): GA0074696_3178 [SCF17622.1]; GA0074696_6045 [SCF44695.1]
GH10 (1): GA0074696_2902 [SCF12987.1]
GH12+CBM2 (1): GA0074696_5473 [SCF40982.1]
GH13 (7): GA0074696_2852 [SCF12073.1]; GA0074696_1642 [SCE91703.1]; GA0074696_1759 [SCE93676.1]; GA0074696_2072 [SCE98847.1]; GA0074696_3926 [SCF26666.1]; GA0074696_5890 [SCF43851.1]; GA0074696_4535 [SCF33323.1]
GH13+CBM41+CBM41+CBM48+GH13 (1): GA0074696_2548 [SCF07172.1]
GH15 (5): GA0074696_1838 [SCE94978.1]; GA0074696_4449 [SCF32537.1]; GA0074696_5477 [SCF41008.1]; GA0074696_4052 [SCF28195.1]; GA0074696_2785 [SCF10964.1]
GH16 (1): GA0074696_4310 [SCF31016.1]
GH16+CBM13 (1): GA0074696_3449 [SCF21064.1]
GH16+CBM6 (1): GA0074696_1637 [SCE91614.1]
GH18 (1): GA0074696_4701 [SCF34951.1]
GH20 (1): GA0074696_1996 [SCE97572.1]
GH25 (2): GA0074696_5815 [SCF43332.1]; GA0074696_2908 [SCF13096.1]
GH26 (2): GA0074696_2833 [SCF11784.1]; GA0074696_2835 [SCF11817.1]
GH32+CBM38 (1): GA0074696_3051 [SCF15713.1]
GH36 (1): GA0074696_4900 [SCF36550.1]
GH38 (1): GA0074696_3381 [SCF20064.1]
GH42 (1): GA0074696_4896 [SCF36517.1]
GH43 (1): GA0074696_3131 [SCF17011.1]
GH43+CBM91 (1): GA0074696_3706 [SCF24305.1]
GH51 (1): GA0074696_1180 [SCE84226.1]
GH55 (1): GA0074696_6004 [SCF44478.1]
GH63 (1): GA0074696_4005 [SCF27596.1]
GH64+CBM13 (1): GA0074696_3448 [SCF21053.1]
GH65 (2): GA0074696_0303 [SCE69919.1]; GA0074696_6112 [SCF45080.1]
GH81 (1): GA0074696_0808 [SCE78011.1]
GH87 (1): GA0074696_2847 [SCF12001.1]
GH92 (1): GA0074696_3923 [SCF26633.1]
GH114 (1): GA0074696_5273 [SCF39574.1]
GH133 (1): GA0074696_2616 (fragment) [SCF08264.1]
GH136 (1): GA0074696_2781 [SCF10894.1]
GH171 (1): GA0074696_2815 [SCF11458.1]
GH176 (10): GA0074696_2797 [SCF11160.1]; GA0074696_1796 [SCE94323.1]; GA0074696_1088 [SCE82644.1]; GA0074696_3795 [SCF25208.1]; GA0074696_3424 [SCF20698.1]; GA0074696_2721 [SCF09923.1]; GA0074696_6032 [SCF44612.1]; GA0074696_3792 [SCF25172.1]; GA0074696_4611 [SCF34082.1]; GA0074696_3957 [SCF27005.1]
GH184 (15): GA0074696_0920 [SCE79724.1]; GA0074696_4480 [SCF32821.1]; GA0074696_3945 [SCF26874.1]; GA0074696_4161 [SCF29404.1]; GA0074696_4352 [SCF31472.1]; GA0074696_3168 [SCF17504.1]; GA0074696_3973 [SCF27195.1]; GA0074696_3172 [SCF17555.1]; GA0074696_3556 [SCF22386.1]; GA0074696_1714 [SCE92883.1]; GA0074696_0832 [SCE78348.1]; GA0074696_3544 [SCF22224.1]; GA0074696_3546 [SCF22242.1]; GA0074696_4928 [SCF36800.1]; GA0074696_1948 [SCE96741.1]
GHnc (4): GA0074696_4613 [SCF34103.1]; GA0074696_4722 [SCF35124.1]; GA0074696_2617 [SCF08279.1]; GA0074696_1171 [SCE84061.1]
GHnc+CBM50 (1): GA0074696_3227 [SCF18110.1]
GT1 (1): GA0074696_4677 [SCF34721.1]
GT2 (20): GA0074696_6117 [SCF45098.1]; GA0074696_3776 [SCF24980.1]; GA0074696_2784 [SCF10947.1]; GA0074696_3774 [SCF24960.1]; GA0074696_3532 [SCF22082.1]; GA0074696_3176 [SCF17601.1]; GA0074696_4595 [SCF33918.1]; GA0074696_4304 [SCF30942.1]; GA0074696_4428 [SCF32313.1]; GA0074696_0735 [SCE76953.1]; GA0074696_4573 [SCF33702.1]; GA0074696_1258 [SCE85640.1]; GA0074696_4248 [SCF30300.1]; GA0074696_2313 [SCF03089.1]; GA0074696_3667 [SCF23832.1]; GA0074696_2102 [SCE99392.1]; GA0074696_3936 [SCF26784.1]; GA0074696_5443 [SCF40791.1]; GA0074696_2832 [SCF11769.1]; GA0074696_2869 [SCF12400.1]
GT4 (20): GA0074696_4424 [SCF32268.1]; GA0074696_3928 [SCF26694.1]; GA0074696_5444 [SCF40799.1]; GA0074696_1613 [SCE91173.1]; GA0074696_3163 [SCF17434.1]; GA0074696_4527 [SCF33252.1]; GA0074696_4520 [SCF33192.1]; GA0074696_2879 [SCF12599.1]; GA0074696_4534 [SCF33313.1]; GA0074696_3899 [SCF26411.1]; GA0074696_4198 [SCF29822.1]; GA0074696_0714 [SCE76633.1]; GA0074696_1120 [SCE83179.1]; GA0074696_2615 [SCF08245.1]; GA0074696_2267 [SCF02315.1]; GA0074696_0796 [SCE77815.1]; GA0074696_5702 [SCF42662.1]; GA0074696_1564 [SCE90353.1]; GA0074696_4384 [SCF31827.1]; GA0074696_4598 [SCF33952.1]
GT9 (5): GA0074696_4426 [SCF32289.1]; GA0074696_4596 [SCF33929.1]; GA0074696_0028 [SCE65392.1]; GA0074696_4420 [SCF32225.1]; GA0074696_4602 [SCF33992.1]
GT20 (2): GA0074696_1839 [SCE94992.1]; GA0074696_2282 [SCF02585.1]
GT26 (1): GA0074696_0520 [SCE73338.1]
GT28 (2): GA0074696_2743 [SCF10259.1]; GA0074696_2347 [SCF03636.1]
GT39 (1): GA0074696_5921 [SCF44025.1]
GT51 (6): GA0074696_2576 [SCF07591.1]; GA0074696_3374 [SCF19976.1]; GA0074696_0868 [SCE78933.1]; GA0074696_0628 [SCE75202.1]; GA0074696_1834 [SCE94922.1]; GA0074696_1687 [SCE92439.1]
GT81 (1): GA0074696_3898 [SCF26401.1]
GT87 (3): GA0074696_5129 [SCF38467.1]; GA0074696_0647 (fragment) [SCE75527.1]; GA0074696_5423 [SCF40649.1]
GT119 (2): GA0074696_2346 [SCF03625.1]; GA0074696_0514 [SCE73245.1]
GTnc (5): GA0074696_0027 [SCE65380.1]; GA0074696_4307 [SCF30981.1]; GA0074696_4597 [SCF33940.1]; GA0074696_4425 [SCF32279.1]; GA0074696_4586 [SCF33829.1]
CE1 (1): GA0074696_2215 [SCF01309.1]
CE4 (4): GA0074696_1674 [SCE92253.1]; GA0074696_1081 [SCE82521.1]; GA0074696_1261 (fragment) [SCE85696.1]; GA0074696_0335 [SCE70477.1]
CE4+GT2 (2): GA0074696_0199 [SCE68159.1]; GA0074696_4740 [SCF35259.1]
CE9 (1): GA0074696_1017 [SCE81378.1]
CE14 (2): GA0074696_5716 [SCF42748.1]; GA0074696_1504 [SCE89334.1]
AA10 (1): GA0074696_5610 [SCF41954.1]
AA10+CBM12 (1): GA0074696_4999 [SCF37371.1]
AA10+CBM2 (2): GA0074696_2553 [SCF07238.1]; GA0074696_5003 [SCF37399.1]
CBM2 (4): GA0074696_2547 [SCF07156.1]; GA0074696_1198 [SCE84575.1]; GA0074696_2740 [SCF10202.1]; GA0074696_4730 [SCF35182.1]
CBM2+GH18 (3): GA0074696_1639 [SCE91649.1]; GA0074696_2300 [SCF02865.1]; GA0074696_1638 [SCE91633.1]
CBM2+GH48 (1): GA0074696_2643 [SCF08735.1]
CBM2+GH5 (1): GA0074696_3702 [SCF24260.1]
CBM2+GH6 (1): GA0074696_1742 [SCE93371.1]
CBM4+GH9+CBM2 (1): GA0074696_4466 [SCF32701.1]
CBM6 (1): GA0074696_2033 [SCE98162.1]
CBM6+CBM13 (3): GA0074696_2027 [SCE98071.1]; GA0074696_2842 [SCF11931.1]; GA0074696_2028 [SCE98087.1]
CBM12+GH18 (1): GA0074696_3701 [SCF24247.1]
CBM13 (3): GA0074696_5596 [SCF41840.1]; GA0074696_3450 [SCF21075.1]; GA0074696_0733 [SCE76923.1]
CBM32 (1): GA0074696_2507 [SCF06452.1]
CBM32+CBM32 (1): GA0074696_2858 (fragment) [SCF12176.1]
CBM32+GH92+CBMnc (1): GA0074696_4723 [SCF35131.1]
CBM35 (1): GA0074696_2836 [SCF11833.1]
CBM48+GH13 (3): GA0074696_3925 [SCF26655.1]; GA0074696_4536 [SCF33332.1]; GA0074696_3927 [SCF26679.1]
CBMnc (1): GA0074696_5000 [SCF37378.1]
CBMnc+GH13 (1): GA0074696_5885 [SCF43825.1]